Biosynthesis of siderophore group nonribosomal peptides - Kosakonia calanthes
KEGG pathway kca01053
Organism: Kosakonia calanthes (Prokaryotes > Bacteria > Enterobacteria > Kosakonia)
Derived from the reference map by orthology, which does not show that the pathway is active here.
Only part of this genome's gene assignments is listed here.
Class: Metabolism > Metabolism of terpenoids and polyketides

[Reactions]
* Chorismate <=> Isochorismate (R01717, EC 5.4.4.2). Catalysed by menaquinone-specific isochorismate synthase: menF (AAEY27_07455).
* (2S,3S)-2,3-Dihydro-2,3-dihydroxybenzoate => 2,3-Dihydroxybenzoate. (2S,3S)-2,3-Dihydro-2,3-dihydroxybenzoate + NAD+ <=> 2,3-Dihydroxybenzoate + NADH + H+ (R01505, EC 1.3.1.28). Catalysed by 2,3-dihydro-2,3-dihydroxybenzoate dehydrogenase: entA (AAEY27_15845).
* 2,3-Dihydroxybenzoate => Enterochelin. 6 ATP + 3 2,3-Dihydroxybenzoate + 3 L-Serine <=> Enterochelin + 6 AMP + 6 Diphosphate (R07644, EC 6.3.2.14). Catalysed by L-serine---[L-seryl-carrier protein] ligase: entF (AAEY27_15890).

[Other genes on the map]
* AAEY27_20210: L-cysteine---[L-cysteinyl-carrier protein] ligase PchF [K12240; EC 6.2.1.69]
* entH (AAEY27_15840): proofreading thioesterase EntH [K24147]
